A KEGG organism pathway
Organism: Symbiopectobacterium purcellii (Prokaryotes > Bacteria > Enterobacteria > Symbiopectobacterium)
Genes are placed on KEGG's reference pathway by orthology. The organism may not use every step.

Interactions and regulation (reference wiring, genes placed by orthology):
  D-Ribose activates rbsB.
  rbsB activates K6K13_13270 [trg]/K6K13_05515 [trg].
  Dipeptide activates K6K13_00200 [dppA].
  Serine activates K6K13_10290 [tsr] group (K6K13_10290 [tsr], K6K13_12285 [tsr], K6K13_01695 [tsr], K6K13_06035 [tsr]).
  L-Aspartate activates K6K13_12235 [tar]/K6K13_20515 [tar]/K6K13_21415 [tar].

Genes:
  K6K13_11520: Tar ligand binding domain-containing protein [K03406]
  K6K13_12895: MCP four helix bundle domain-containing protein [K03406]
  K6K13_16150: MCP four helix bundle domain-containing protein [K03406]
  K6K13_16160: Tar ligand binding domain-containing protein [K03406]
  K6K13_17270: Cache 3/Cache 2 fusion domain-containing protein [K03406]
  K6K13_17435: MCP four helix bundle domain-containing protein [K03406]
  K6K13_17600: HAMP domain-containing protein [K03406]
  K6K13_17740: Tar ligand binding domain-containing protein [K03406]
  K6K13_00030: methyl-accepting chemotaxis protein [K03406]
  K6K13_00590: MCP four helix bundle domain-containing protein [K03406]
  K6K13_00595: MCP four helix bundle domain-containing protein [K03406]
  K6K13_00600: MCP four helix bundle domain-containing protein [K03406]
  K6K13_01910: MCP four helix bundle domain-containing protein [K03406]
  K6K13_03420: MCP four helix bundle domain-containing protein [K03406]
  K6K13_05780: HAMP domain-containing protein [K03406]
  K6K13_06315: Tar ligand binding domain-containing protein [K03406]
  K6K13_07220: Tar ligand binding domain-containing protein [K03406]
  K6K13_08190: Tar ligand binding domain-containing protein [K03406]
  K6K13_10290: Tar ligand binding domain-containing protein [K05874]
  K6K13_12285: Tar ligand binding domain-containing protein [K05874]
  K6K13_01695: Tar ligand binding domain-containing protein [K05874]
  K6K13_06035: Tar ligand binding domain-containing protein [K05874]
  K6K13_12235: HAMP domain-containing protein [K05875]
  K6K13_20515: methyl-accepting chemotaxis protein [K05875]
  K6K13_21415: HAMP domain-containing protein [K05875]
  K6K13_13270: Tar ligand binding domain-containing protein [K05876]
  K6K13_05515: Tar ligand binding domain-containing protein [K05876]
  K6K13_17080: PAS domain-containing protein [K03776]
  rbsB (K6K13_22640): ribose ABC transporter substrate-binding protein RbsB [K10439]
  K6K13_00200: ABC transporter substrate-binding protein [K12368]
  K6K13_06965: chemotaxis protein [K03415]
  fliG (K6K13_13130): flagellar motor switch protein FliG [K02410]
  fliM (K6K13_13160): flagellar motor switch protein FliM [K02416]
  fliN (K6K13_13165): flagellar motor switch protein FliN [K02417]

The pathway described above: Bacterial chemotaxis - Symbiopectobacterium purcellii
KEGG pathway sym02030
Class: Cellular Processes > Cell motility
